# Predicted complex CTBP1-CTBP2-ZBTB18-ZBTB42 and others
Organism: Homo sapiens
Complex Portal accession: CPX-23913

Components:
- ZBTB42 (Zinc finger and BTB domain-containing protein 42, UniProt B2RXF5)
- ZNF536 (Zinc finger protein 536, UniProt O15090)
- ZEB2 (Zinc finger E-box-binding homeobox 2, UniProt O60315)
- CTBP2 (C-terminal-binding protein 2, UniProt P56545)
- CTBP1 (C-terminal-binding protein 1, UniProt Q13363)
- ZNF516 (Zinc finger protein 516, UniProt Q92618)
- ZBTB18 (Zinc finger and BTB domain-containing protein 18, UniProt Q99592)

hu.MAP: huMAP3_01722.1
Evidence: machine learning method evidence used in automatic assertion (ECO:0008004)